Organism: Tripterygium wilfordii
Source: MapMan bin assignment (PLAZA 5.0)

Genes assigned to this bin (5):
TWI12G1065, TWI14G1153, TWI34G1748, TWI39G0484, TWI63G1200

MapMan bin: Protein modification > phosphorylation > TKL protein kinase superfamily > receptor-like protein kinase (RLCK-XV)
Identifier: 18.4.1.44
Parent bin: Protein modification > phosphorylation > TKL protein kinase superfamily
